MapMan bin: Nutrient uptake > nitrogen assimilation > ammonium assimilation > glutamate synthase activities
Species: Erigeron canadensis
Database: MapMan bin assignment (PLAZA 5.0)
Identifier: 25.1.4.2
Parent bin: Nutrient uptake > nitrogen assimilation > ammonium assimilation
Child terms with annotated genes: Nutrient uptake > nitrogen assimilation > ammonium assimilation > glutamate synthase activities > Fd-dependent glutamate synthase (Fd-GOGAT) (1); Nutrient uptake > nitrogen assimilation > ammonium assimilation > glutamate synthase activities > NADH-dependent glutamate synthase (NADH-GOGAT) (1)

Nutrient uptake > nitrogen assimilation > ammonium assimilation > glutamate synthase activities > Fd-dependent glutamate synthase (Fd-GOGAT) (1):
- ECA248G1696

Nutrient uptake > nitrogen assimilation > ammonium assimilation > glutamate synthase activities > NADH-dependent glutamate synthase (NADH-GOGAT) (1):
- ECA232G2377
